Organism: Mucilaginibacter psychrotolerans. Proteins placed by automatic annotation (unreviewed entries).

Sub-pathway: (R,R)-butane-2,3-diol from pyruvate
Step 2 of 3: acetolactate decarboxylase (EC 4.1.1.5). Genes: budA (E2R66_06660, A0A4Y8SLQ7)
  (2S)-2-acetolactate + H(+) = (R)-acetoin + CO2 [RHEA:21580]

Pathway: (R,R)-butane-2,3-diol biosynthesis (polyol metabolism) in Mucilaginibacter psychrotolerans.
